One subsystem of EMBL GEMs Thalassospira australica NP3b2, a genome-scale metabolic model of Thalassospira australica NP3b2: 27 reactions and 19 genes.
The model file names no subsystems; reactions are grouped by the subsystem or pathway that their identifiers have in BiGG, VMH, KEGG or MetaCyc, so a group may be only a fragment of its pathway.

1. D-alanine-D-alanine dipeptidase, EC 3.4.13.22
   D-Alanyl-D-alanine + H2O => 2 D-Alanine  (cytosol)
   Genes: WP_033070248.1

2. Murein D,D-endopeptidase (murein4px4px4p) (periplasm)
   H2O + Three disacharide linked murein units (tetrapeptide crosslinked tetrapeptide (A2pm->D-ala) & tetrapeptide corsslinked tetrapeptide (A2pm->D-ala)) (middle of chain) => Three disacharide linked murein units (tetrapeptide crosslinked tetrapeptide (A2pm->D-ala), one uncrosslinked tetrapaptide) (middle of chain)  (periplasm)

3. Murein lytic transglycosylase (murein4px4p4p) (periplasm)
   Three disacharide linked murein units (tetrapeptide crosslinked tetrapeptide (A2pm->D-ala), one uncrosslinked tetrapaptide) (middle of chain) => N-Acetyl-D-glucosamine(anhydrous)N-Acetylmuramyl-tetrapeptide + Two disacharide linked murein units, tetrapeptide corsslinked tetrapeptide (A2pm->D-ala) (middle of chain)  (periplasm)
   Genes: WP_033067941.1 or WP_033069756.1 or WP_033070297.1 or WP_052065942.1

4. GlcNAc-anhMurNAc tetrapeptide transport in via proton symport (periplasm)
   N-Acetyl-D-glucosamine(anhydrous)N-Acetylmuramyl-tetrapeptide [periplasm] + H+ [periplasm] => N-Acetyl-D-glucosamine(anhydrous)N-Acetylmuramyl-tetrapeptide [cytosol] + H+ [cytosol]
   Genes: WP_033070364.1

5. N-Acetyl-D-glucosamine(anhydrous)N-Acetylmuramyl-tetrapeptide amidase
   N-Acetyl-D-glucosamine(anhydrous)N-Acetylmuramyl-tetrapeptide + H2O => L-alanine-D-glutamate-meso-2,6-diaminoheptanedioate-D-alanine + N-Acetyl-D-glucosamine(anhydrous)N-Acetylmuramic acid  (cytosol)
   Genes: WP_052065606.1

6. Tetrapeptide L,D-carboxypeptidase
   L-alanine-D-glutamate-meso-2,6-diaminoheptanedioate-D-alanine + H2O => L-alanine-D-glutamate-meso-2,6-diaminoheptanedioate + D-Alanine  (cytosol)

7. L-alanyl-gamma-D-glutamyl-meso-diaminopimelate hydrolase
   L-alanine-D-glutamate-meso-2,6-diaminoheptanedioate + H2O => Meso-2,6-Diaminoheptanedioate + L-alanine-D-glutamate  (cytosol)

8. L-alanyl-gamma-glutamate epimerase, EC 5.1.1.20
   L-alanine-D-glutamate <=> L-alanine-L-glutamate  (cytosol)
   Genes: WP_033067345.1

9. L-alanyl-gamma-L-glutamate peptidase, EC 3.4.13.18
   L-alanine-L-glutamate + H2O => L-Alanine + L-Glutamate  (cytosol)
   Genes: WP_033069490.1

10. UDP-N-acetylmuramate:L-alanyl-gamma-D-glutamyl-meso-diaminopimelate ligase
   L-alanine-D-glutamate-meso-2,6-diaminoheptanedioate + ATP + UDP-N-acetylmuramate => ADP + H+ + Phosphate + UDP-N-acetylmuramoyl-L-alanyl-D-gamma-glutamyl-meso-2,6-diaminopimelate  (cytosol)

11. N-Acetyl-D-glucosamine(anhydrous)N-Acetylmuramyl beta -1,4-N-acetylglucosaminidase
   N-Acetyl-D-glucosamine(anhydrous)N-Acetylmuramic acid + H2O => N-Acetyl-D-glucosamine + 1,6-anhydrous-N-Acetylmuramate  (cytosol)
   Genes: WP_052065920.1

12. N-acetylglucosamine kinase, EC 2.7.1.59
   N-Acetyl-D-glucosamine + ATP => N-Acetyl-D-glucosamine 6-phosphate + ADP + H+  (cytosol)
   Genes: WP_033067943.1

13. 1,6-anhydrous-N-Acetylmuramate kinase
   1,6-anhydrous-N-Acetylmuramate + ATP + H2O => N-acetylmuramate 6-phosphate + ADP + H+  (cytosol)
   Genes: WP_033067695.1

14. N-Acetyl-D-glucosamine(anhydrous)N-Acetylmuramyl-tetrapeptide beta -1,4-N-acetylglucosaminidase
   N-Acetyl-D-glucosamine(anhydrous)N-Acetylmuramyl-tetrapeptide + H2O => N-Acetyl-D-glucosamine + 1,6-anhydrous-N-Acetylmuramyl-tetrapeptide  (cytosol)
   Genes: WP_052065920.1

15. Anhydrous-N-Acetylmuramyl-tetrapeptide amidase
   1,6-anhydrous-N-Acetylmuramyl-tetrapeptide + H2O => L-alanine-D-glutamate-meso-2,6-diaminoheptanedioate-D-alanine + 1,6-anhydrous-N-Acetylmuramate  (cytosol)
   Genes: WP_052065606.1

16. Murein D,D-endopeptidase (murein4px4p) (periplasm)
   H2O + Two disacharide linked murein units, tetrapeptide corsslinked tetrapeptide (A2pm->D-ala) (middle of chain) => Two linked disacharide tetrapeptide murein units (uncrosslinked, middle of chain)  (periplasm)

17. Murein lytic transglycosylase (murein4p4p) (periplasm)
   Two linked disacharide tetrapeptide murein units (uncrosslinked, middle of chain) => 2 N-Acetyl-D-glucosamine(anhydrous)N-Acetylmuramyl-tetrapeptide  (periplasm)
   Genes: WP_033067941.1 or WP_033069756.1 or WP_033070297.1 or WP_052065942.1

18. Murein L,D-endopeptidase (murein3px3p) (periplasm)
   H2O + Two disacharide linked murein units, tripeptide crosslinked tripeptide (A2pm->A2pm) (middle of chain) => Two linked disacharide tripeptide murein units (uncrosslinked, middle of chain)  (periplasm)
   Genes: WP_033067748.1 or WP_033067749.1 or WP_033067770.1 or WP_033068102.1 or WP_033069758.1 or WP_033070617.1

19. Murein lytic transglycosylase (murein3p3p) (periplasm)
   Two linked disacharide tripeptide murein units (uncrosslinked, middle of chain) => 2 N-Acetyl-D-glucosamine(anhydrous)N-Acetylmuramyl-tripeptide  (periplasm)
   Genes: WP_033067941.1 or WP_033069756.1 or WP_033070297.1 or WP_052065942.1

20. N-Acetyl-D-glucosamine(anhydrous)N-Acetylmuramyl-tripeptide amidase (periplasm)
   N-Acetyl-D-glucosamine(anhydrous)N-Acetylmuramyl-tripeptide + H2O => L-alanine-D-glutamate-meso-2,6-diaminoheptanedioate + N-Acetyl-D-glucosamine(anhydrous)N-Acetylmuramic acid  (periplasm)
   Genes: WP_033067698.1

21. GlcNAc-anhMurNAc transport in via proton symport (periplasm)
   N-Acetyl-D-glucosamine(anhydrous)N-Acetylmuramic acid [periplasm] + H+ [periplasm] => N-Acetyl-D-glucosamine(anhydrous)N-Acetylmuramic acid [cytosol] + H+ [cytosol]
   Genes: WP_033070364.1

22. GlcNAc-anhMurNAc tripeptide transport in via proton symport (periplasm)
   N-Acetyl-D-glucosamine(anhydrous)N-Acetylmuramyl-tripeptide [periplasm] + H+ [periplasm] => N-Acetyl-D-glucosamine(anhydrous)N-Acetylmuramyl-tripeptide [cytosol] + H+ [cytosol]
   Genes: WP_033070364.1

23. N-Acetyl-D-glucosamine(anhydrous)N-Acetylmuramyl-tripeptide amidase
   N-Acetyl-D-glucosamine(anhydrous)N-Acetylmuramyl-tripeptide + H2O => L-alanine-D-glutamate-meso-2,6-diaminoheptanedioate + N-Acetyl-D-glucosamine(anhydrous)N-Acetylmuramic acid  (cytosol)
   Genes: WP_052065606.1

24. N-Acetyl-D-glucosamine(anhydrous)N-Acetylmuramyl-tripeptide beta -1,4-N-acetylglucosaminidase
   N-Acetyl-D-glucosamine(anhydrous)N-Acetylmuramyl-tripeptide + H2O => N-Acetyl-D-glucosamine + 1,6-anhydrous-N-Acetylmuramyl-tripeptide  (cytosol)
   Genes: WP_052065920.1

25. Anhydrous-N-Acetylmuramyl-tripeptide amidase
   1,6-anhydrous-N-Acetylmuramyl-tripeptide + H2O => L-alanine-D-glutamate-meso-2,6-diaminoheptanedioate + 1,6-anhydrous-N-Acetylmuramate  (cytosol)
   Genes: WP_052065606.1

26. Murein L,D-endopeptidase (murein5px3p) (periplasm)
   H2O + Two disacharide linked murein units, pentapeptide corsslinked tripeptide (A2pm->A2pm) (middle of chain) => Two linked disacharide pentapeptide and tripeptide murein units (uncrosslinked, middle of chain)  (periplasm)
   Genes: WP_033067748.1 or WP_033067749.1 or WP_033067770.1 or WP_033068102.1 or WP_033069758.1 or WP_033070617.1

27. Murein lytic transglycosylase (murein4p3p) (periplasm)
   Two linked disacharide tetrapeptide and tripeptide murein units (uncrosslinked, middle of chain) => N-Acetyl-D-glucosamine(anhydrous)N-Acetylmuramyl-tripeptide + N-Acetyl-D-glucosamine(anhydrous)N-Acetylmuramyl-tetrapeptide  (periplasm)
   Genes: WP_033067941.1 or WP_033069756.1 or WP_033070297.1 or WP_052065942.1

Genes: WP_033067943.1, WP_052065606.1, WP_033067698.1, WP_052065920.1, WP_033070364.1, WP_033070248.1, WP_033067345.1, WP_033067695.1, WP_033069490.1, WP_033067748.1, WP_033067749.1, WP_033067770.1, WP_033068102.1, WP_033069758.1, WP_033070617.1, WP_033067941.1, WP_033069756.1, WP_033070297.1, WP_052065942.1

Subsystem: Murein Recycling